UDP-N-acetyl-alpha-D-glucosamine biosynthesis in Roseovarius pacificus

Class: Nucleotide-sugar biosynthesis. Proteins placed by automatic annotation (unreviewed entries).

Sub-pathway: UDP-N-acetyl-alpha-D-glucosamine from N-acetyl-alpha-D-glucosamine 1-phosphate
Step 1 of 1: UDP-N-acetylglucosamine diphosphorylase (EC 2.7.7.23); glucosamine-1-phosphate N-acetyltransferase (EC 2.3.1.157). Genes: glmU (SAMN05444398_101547, A0A1M6XSG8)
  N-acetyl-alpha-D-glucosamine 1-phosphate + UTP + H(+) = UDP-N-acetyl-alpha-D-glucosamine + diphosphate [RHEA:13509]
  alpha-D-glucosamine 1-phosphate + acetyl-CoA = N-acetyl-alpha-D-glucosamine 1-phosphate + CoA + H(+) [RHEA:13725]
